Protein homeostasis > protein quality control > Hsp60 chaperone system > chaperone (Hsp60)
Phyllostachys edulis, MapMan bin assignment (PLAZA 5.0)

Identifier: 19.1.7.1
Parent bin: Protein homeostasis > protein quality control > Hsp60 chaperone system

Genes assigned to this bin (17):
- PH02Gene05165
- PH02Gene09335
- PH02Gene11041
- PH02Gene12883
- PH02Gene17123
- PH02Gene18266
- PH02Gene21294
- PH02Gene24569
- PH02Gene29042
- PH02Gene30595
- PH02Gene31340
- PH02Gene33807
- PH02Gene36138
- PH02Gene38464
- PH02Gene41705
- PH02Gene43518
- PH02Gene46097
